Organism: Cyanidioschyzon merolae
Source: MapMan bin assignment (Mercator4 X4, Ensembl Plants 39)

GCN5/ADA4 component (1):
CYME_CMM151C

ADA2 component (2):
CYME_CMP134C, CYME_CMS495C

SGF29 component (1):
- CYME_CMS176C (hypothetical protein)

TAF5 component (1):
CYME_CMI209C

TAF6 component (1):
CYME_CMK081C

TAF9 component (1):
CYME_CMO165C

TAF10 component (1):
- CMK132C

TAF12 component (1):
CYME_CMS144C

SPT3/TAF13 component (1):
- CYME_CMD185C (TATA-box binding protein-associated factor 13)

MapMan bin: RNA biosynthesis > RNA polymerase II-dependent transcription > SAGA transcription co-activator complex
Identifier: 15.3.5
Parent bin: RNA biosynthesis > RNA polymerase II-dependent transcription
Child terms with annotated genes: RNA biosynthesis > RNA polymerase II-dependent transcription > SAGA transcription co-activator complex > GCN5/ADA4 component (1); RNA biosynthesis > RNA polymerase II-dependent transcription > SAGA transcription co-activator complex > ADA2 component (2); RNA biosynthesis > RNA polymerase II-dependent transcription > SAGA transcription co-activator complex > SGF29 component (1); RNA biosynthesis > RNA polymerase II-dependent transcription > SAGA transcription co-activator complex > TAF5 component (1); RNA biosynthesis > RNA polymerase II-dependent transcription > SAGA transcription co-activator complex > TAF6 component (1); RNA biosynthesis > RNA polymerase II-dependent transcription > SAGA transcription co-activator complex > TAF9 component (1); RNA biosynthesis > RNA polymerase II-dependent transcription > SAGA transcription co-activator complex > TAF10 component (1); RNA biosynthesis > RNA polymerase II-dependent transcription > SAGA transcription co-activator complex > TAF12 component (1); RNA biosynthesis > RNA polymerase II-dependent transcription > SAGA transcription co-activator complex > SPT3/TAF13 component (1)
